Organism: Mycoavidus cysteinexigens. Proteins placed by automatic annotation (unreviewed entries).

Member: ribonucleoside-diphosphate reductase (EC 1.17.4.1). Genes: MCB1EB_1908 (A0A2Z6EX86), MCB1EB_1907 (A0A2Z6EXH6)
  a 2'-deoxyribonucleoside 5'-diphosphate + [thioredoxin]-disulfide + H2O = a ribonucleoside 5'-diphosphate + [thioredoxin]-dithiol [RHEA:23252]

Pathway: DNA replication (genetic information processing) in Mycoavidus cysteinexigens.
